Insl3
Organism: Rattus norvegicus (translated from human by orthology)
Identifier: Q9WUK0
Protein name: Insulin-like 3

Regulation collected from pathway and interaction resources:
Signalling regulators without a cited paper, each acts on Insl3: Jak2 [PhosphoPoint]
Nr5a1 (Steroidogenic factor 1) induces transcription of Insl3 [ExTRI, TRRUST, DoRothEA confidence D; PMID 16006031, 16237153, 16467267, 23530236, 9605933]
Nr4a1 (Nuclear receptor subfamily 4 group A member 1) induces transcription of Insl3 [ExTRI, NTNU.Curated; PMID 16237153, 16467267, 23028064]